Kcnq5
Organism: Mus musculus (translated from human by orthology)
Identifier: E9Q9F1

Regulation collected from pathway and interaction resources:
- Calm1 (Calmodulin-1) acts on Kcnq5 [CellTalkDB, Fantom5, HINT, HPRD, iTALK; PMID 12032157, 29429937]
- Prkaca (cAMP-dependent protein kinase catalytic subunit alpha) activates Kcnq5 [PhosphoSite, SIGNOR, iPTMnet; PMID 30061510]
- Src (Proto-oncogene tyrosine-protein kinase Src) acts on Kcnq5 [HPRD, PhosphoPoint; PMID 15304482]
- Ar (Androgen receptor) regulates transcription of Kcnq5 [HTRIdb; PMID 20610535]
- E2f4 (Transcription factor E2F4) regulates transcription of Kcnq5 [HTRIdb; PMID 17531812]
- Foxp3 (Forkhead box protein P3) regulates transcription of Kcnq5 [HTRIdb; PMID 20554955]
- Binding partners, no direction known: Kcnq5 [HINT, HPRD; PMID 29429937, 12890507]